MapMan bin: Cellular respiration > oxidative phosphorylation > alternative NAD(P)H dehydrogenase activities
Species: Chondrus crispus
Database: MapMan bin assignment (Mercator4 X4, Ensembl Plants 39)
Identifier: 2.4.2
Parent bin: Cellular respiration > oxidative phosphorylation
Child terms with annotated genes: Cellular respiration > oxidative phosphorylation > alternative NAD(P)H dehydrogenase activities > type-II NAD(P)H dehydrogenase activities (1); Cellular respiration > oxidative phosphorylation > alternative NAD(P)H dehydrogenase activities > alternative oxidase (1)

Cellular respiration > oxidative phosphorylation > alternative NAD(P)H dehydrogenase activities > type-II NAD(P)H dehydrogenase activities (1):
- CHC_T00004265001 (hypothetical protein)

Cellular respiration > oxidative phosphorylation > alternative NAD(P)H dehydrogenase activities > alternative oxidase (1):
CHC_T00000162001
